One subsystem of AGORA2 Helicobacter canadensis MIT 98 5491, a genome-scale metabolic model of Helicobacter canadensis MIT 98 5491, version 2.01: 13 reactions and 13 genes.
Reactions are grouped by the subsystem they have in other AGORA2 strains.

- Citrate ⇌ cis-Aconitate + H2O in the cytoplasm. aconitase (half-reaction A, Citrate hydro-lyase) (EC 4.2.1.3), encoded by 537970.15.peg.1039.
- cis-Aconitate + H2O ⇌ Isocitrate in the cytoplasm. aconitase (half-reaction B, Isocitrate hydro-lyase) (EC 4.2.1.3), encoded by 537970.15.peg.1039.
- Isocitrate + NADP+ → 2-Oxoglutarate + CO2 + NADPH in the cytoplasm. Isocitrate Dehydrogenase (NADP) (EC 1.1.1.42), encoded by 537970.9.1613_10.peg or 537970.9.1613_10.peg.
- Citrate → Acetate + Oxaloacetate in the cytoplasm. Citrate Lyase (EC 4.1.3.6), encoded by 537970.15.peg.1268.
- L-malate + NAD+ ⇌ H+ + NADH + Oxaloacetate in the cytoplasm. Malate Dehydrogenase (EC 1.1.1.299, 1.1.1.37), encoded by 537970.9.1020_38.peg.
- Citrate + CoA + H+ ⇌ Acetyl-CoA + H2O + Oxaloacetate in the cytoplasm. Oxaloacetate synthase, reversible (EC 2.3.3.1, 2.3.3.3, 4.1.3.7), encoded by 537970.9.1091.peg.
- ATP + Bicarbonate + Pyruvate → ADP + H+ + Oxaloacetate + phosphate in the cytoplasm. pyruvate carboxylase (EC 6.4.1.1), encoded by 537970.15.peg.1186 or 537970.15.peg.1070.
- Fumarate + Menaquinol 8 → Menaquinone 8 + Succinate in the cytoplasm. fumarate reductase (EC 1.3.99.1), encoded by 537970.9.1550_25.peg.
- Menaquinone 8 + Succinate → Fumarate + Menaquinol 8 in the cytoplasm. succinate dehydrogenase (irreversible) (menaquinone8), encoded by 537970.15.peg.1548 and 537970.15.peg.1549 and 537970.15.peg.1550.
- 2-Demethylmenaquinol 8 + Fumarate → 2-Demethylmenaquinone 8 + Succinate in the cytoplasm. fumarate reductase (EC 1.3.99.1), encoded by 537970.9.1550_25.peg.
- Fumarate + Ubiquinol-8 → Ubiquinone-8 + Succinate in the cytoplasm. fumarate reductase (EC 1.3.99.1), no gene assigned.
- Fumarate + H2O ⇌ L-malate in the cytoplasm. Fumarase (EC 4.2.1.2), encoded by 537970.9.749_36.peg.
- FAD + L-malate → FADH2 + Oxaloacetate in the cytoplasm. (S)-Malate:FAD oxidoreductase, irreversible, encoded by 537970.15.peg.1114.

Genes: 537970.15.peg.1039, 537970.15.peg.1268, 537970.9.1550_25.peg, 537970.9.749_36.peg, 537970.9.1613_10.peg, 537970.15.peg.1114, 537970.9.1020_38.peg, 537970.9.1091.peg, 537970.15.peg.1186, 537970.15.peg.1070, 537970.15.peg.1548, 537970.15.peg.1549, 537970.15.peg.1550

Subsystem: Citric acid cycle